MapMan bin: Protein homeostasis > ubiquitin-proteasome system > N-degron pathways > Pro/N-degron pathway > GID ubiquitination complex > component GID8
Species: Tripterygium wilfordii
Database: MapMan bin assignment (PLAZA 5.0)
Identifier: 19.2.1.3.1.8
Parent bin: Protein homeostasis > ubiquitin-proteasome system > N-degron pathways > Pro/N-degron pathway > GID ubiquitination complex

Genes assigned to this bin (3):
- TWI38G0522
- TWI63G1607
- TWI38G1717
